# Nicotinate and nicotinamide metabolism - Tatumella citrea
KEGG pathway tci00760
Organism: Tatumella citrea (Prokaryotes > Bacteria > Enterobacteria > Tatumella)
Genes are placed on KEGG's reference pathway by orthology. The organism may not use every step.
Class: Metabolism > Metabolism of cofactors and vitamins

## Nicotinate degradation, nicotinate => fumarate (module M00622, complete in this genome)
Step 1: Nicotinate => 6-Hydroxynicotinate. Nicotinate + H2O + 2 Ferricytochrome <=> 6-Hydroxynicotinate + 2 Ferrocytochrome + 2 H+ (R09473, EC 1.17.2.1). Catalysed by nicotinate dehydrogenase subunit A: A7K98_12055; nicotinate dehydrogenase subunit B: A7K98_12050.
Step 2: 6-Hydroxynicotinate => 2,5-Dihydroxypyridine. 6-Hydroxynicotinate + NADH + Oxygen + H+ <=> 2,5-Dihydroxypyridine + NAD+ + CO2 + H2O (R08764, EC 1.14.13.114). Catalysed by 6-hydroxynicotinate 3-monooxygenase: A7K98_12090.
Step 3: 2,5-Dihydroxypyridine => N-Formylmaleamic acid. 2,5-Dihydroxypyridine + Oxygen <=> N-Formylmaleamic acid (R09125, EC 1.13.11.9). Catalysed by 2,5-dihydroxypyridine 5,6-dioxygenase: A7K98_12095.
Step 4: N-Formylmaleamic acid => Maleamate. N-Formylmaleamic acid + H2O <=> Maleamate + Formate (R09126, EC 3.5.1.106). Catalysed by N-formylmaleamate deformylase: A7K98_12085.
Step 5: Maleamate => Maleic acid. Maleic acid + Ammonia <=> Maleamate + H2O (R03540, EC 3.5.1.107). Catalysed by maleamate amidohydrolase: A7K98_12075.
Step 6: Maleic acid <=> Fumarate (R01087, EC 5.2.1.1). Catalysed by maleate isomerase: A7K98_12080.

## NAD biosynthesis, aspartate => quinolinate => NAD (module M00115, partly present)
Step 1: L-Aspartate => Iminoaspartate. Reaction R00481 or R07410 or R07407. No gene is listed for this step.
Step 2: Iminoaspartate => Quinolinate. Reaction R04292. No gene is listed for this step.
Step 3: Quinolinate => Nicotinate D-ribonucleotide. Nicotinate D-ribonucleotide + Diphosphate + CO2 <=> Quinolinate + 5-Phospho-alpha-D-ribose 1-diphosphate (R03348, EC 2.4.2.19). Catalysed by nicotinate-nucleotide pyrophosphorylase (carboxylating): A7K98_16110.
Step 4: Nicotinate D-ribonucleotide <=> Deamino-NAD+. ATP + Nicotinate D-ribonucleotide <=> Diphosphate + Deamino-NAD+ (R03005, EC 2.7.7.1, 2.7.7.18). Catalysed by nicotinate-nucleotide adenylyltransferase: A7K98_05965; HTH-type transcriptional regulator, transcriptional repressor of NAD biosynthesis genes: A7K98_16585.
Step 5: Deamino-NAD+ => NAD+. ATP + Deamino-NAD+ + Ammonia <=> AMP + Diphosphate + NAD+ (R00189, EC 6.3.1.5). Catalysed by NAD+ synthase: A7K98_08495.

## Further reactions
Succinate semialdehyde => Succinate. Succinate semialdehyde + NAD+ + H2O <=> Succinate + NADH + H+ (R00713, EC 1.2.1.16, 1.2.1.24). Catalysed by succinate-semialdehyde dehydrogenase / glutarate-semialdehyde dehydrogenase: gabD (A7K98_11880), A7K98_12485; succinate-semialdehyde dehydrogenase: A7K98_16825.
Succinate semialdehyde => Succinate. Succinate semialdehyde + NADP+ + H2O <=> Succinate + NADPH + H+ (R00714, EC 1.2.1.16, 1.2.1.79). Catalysed by succinate-semialdehyde dehydrogenase / glutarate-semialdehyde dehydrogenase: gabD, A7K98_12485; succinate-semialdehyde dehydrogenase: A7K98_16825.
Nicotinate D-ribonucleotide <=> Nicotinate. Nicotinate D-ribonucleotide + Diphosphate + ADP + Orthophosphate <=> Nicotinate + 5-Phospho-alpha-D-ribose 1-diphosphate + ATP + H2O + H+ (R01724, EC 6.3.4.21). Catalysed by nicotinate phosphoribosyltransferase: A7K98_06925.
Nicotinate D-ribonucleotide => Nicotinate D-ribonucleoside. Nicotinate D-ribonucleotide + H2O <=> Nicotinate D-ribonucleoside + Orthophosphate (R03346, EC 3.1.3.5). Catalysed by 5'-nucleotidase: A7K98_06085; 5'/3'-nucleotidase: A7K98_04835.
Nicotinate D-ribonucleoside <=> Nicotinate. Nicotinate D-ribonucleoside + Orthophosphate <=> Nicotinate + alpha-D-Ribose 1-phosphate + H+ (R02295, EC 2.4.2.1). Catalysed by purine-nucleoside phosphorylase: A7K98_03480.
Deamino-NAD+ => Nicotinate D-ribonucleotide. Deamino-NAD+ + H2O <=> AMP + Nicotinate D-ribonucleotide (R03004, EC 3.6.1.22, 3.6.1.9). Catalysed by NAD+ diphosphatase: nudC (A7K98_18340); nucleoside triphosphate diphosphatase: A7K98_04665.
Nicotinamide => Nicotinate. Nicotinamide + H2O <=> Nicotinate + Ammonia (R01268, EC 3.5.1.19). Catalysed by nicotinamidase/pyrazinamidase: A7K98_04130.
NAD+ => Nicotinamide D-ribonucleotide. NAD+ + H2O <=> AMP + Nicotinamide D-ribonucleotide (R00103, EC 3.6.1.22, 3.6.1.9). Catalysed by NAD+ diphosphatase: nudC; nucleoside triphosphate diphosphatase: A7K98_04665.
Nicotinamide D-ribonucleotide <=> NAD+. ATP + Nicotinamide D-ribonucleotide <=> Diphosphate + NAD+ (R00137, EC 2.7.7.1, 2.7.7.18). Catalysed by nicotinate-nucleotide adenylyltransferase: A7K98_05965; HTH-type transcriptional regulator, transcriptional repressor of NAD biosynthesis genes: A7K98_16585.
NAD+ => NADP+. ATP + NAD+ <=> ADP + NADP+ (R00104, EC 2.7.1.23). Catalysed by NAD+ kinase: A7K98_15085.
NAD+ <=> NADP+. NADPH + NAD+ <=> NADP+ + NADH (R00112, EC 1.6.1.1). Catalysed by NAD(P) transhydrogenase: A7K98_19770.
NAD+ => Nicotinamide. NAD+ + Histone N6-acetyl-L-lysine + H2O <=> Nicotinamide + Histone-L-lysine + O-Acetyl-ADP-ribose + H+ (R10633, EC 2.3.1.286). Catalysed by NAD-dependent protein deacetylase/lipoamidase: A7K98_07680.
NAD+ => Nicotinamide. NAD+ + Protein N6-acetyl-L-lysine + H2O <=> Nicotinamide + Protein lysine + O-Acetyl-ADP-ribose + H+ (R10634, EC 2.3.1.286). Catalysed by NAD-dependent protein deacetylase/lipoamidase: A7K98_07680.
Nicotinamide D-ribonucleotide => Nicotinate D-ribonucleotide. Nicotinamide D-ribonucleotide + H2O <=> Nicotinate D-ribonucleotide + Ammonia (R02322, EC 3.5.1.42). Catalysed by nicotinamide-nucleotide amidase: A7K98_04875.
Nicotinamide D-ribonucleotide => Nicotinamide-beta-riboside. Nicotinamide D-ribonucleotide + H2O <=> Nicotinamide-beta-riboside + Orthophosphate (R02323, EC 3.1.3.5). Catalysed by 5'-nucleotidase: A7K98_06085; 5'/3'-nucleotidase: A7K98_04835.
Nicotinamide-beta-riboside <=> Nicotinamide. Nicotinamide-beta-riboside + Orthophosphate <=> Nicotinamide + alpha-D-Ribose 1-phosphate (R02294, EC 2.4.2.1). Catalysed by purine-nucleoside phosphorylase: A7K98_03480.
Nicotinamide-beta-riboside => Nicotinamide D-ribonucleotide. ATP + Nicotinamide-beta-riboside <=> ADP + Nicotinamide D-ribonucleotide (R02324, EC 2.7.1.22). Catalysed by HTH-type transcriptional regulator, transcriptional repressor of NAD biosynthesis genes: A7K98_16585.

## Modules complete in this genome
Nicotinate degradation, nicotinate => fumarate (M00622)
